Organism: Lupinus albus
Source: MapMan bin assignment (PLAZA 5.0)

Calcium cation-transporting (6):
Lalb_Chr01g0019121 Lalb_Chr23g0267561 Lalb_Chr25g0289381 Lalb_Chr20g0113061 Lalb_Chr04g0254311 Lalb_Chr06g0171151

Calcium cation-transporting (14):
Lalb_Chr01g0011781 Lalb_Chr05g0213681 Lalb_Chr08g0231991 Lalb_Chr24g0392751 Lalb_Chr04g0264661 Lalb_Chr01g0000561 Lalb_Chr06g0173491 Lalb_Chr05g0225911 Lalb_Chr01g0017391 Lalb_Chr03g0024171 Lalb_Chr12g0199671 Lalb_Chr08g0245531 Lalb_Chr03g0037531 Lalb_Chr23g0276721

MapMan bin: Solute transport > primary active transport > P-type ATPase superfamily > P2 family
Identifier: 24.1.2.2
Parent bin: Solute transport > primary active transport > P-type ATPase superfamily
Child terms with annotated genes: Solute transport > primary active transport > P-type ATPase superfamily > P2 family > P2A-type calcium cation-transporting ATPase (ECA) (6); Solute transport > primary active transport > P-type ATPase superfamily > P2 family > P2B-type calcium cation-transporting ATPase (ACA) (14)
